# Protein modification > glycosylation > N-linked glycosylation > complex N-glycan maturation > beta-1,2-xylosyltransferase

Organism: Helianthus annuus
Source: MapMan bin assignment (PLAZA 5.0)

Genes assigned to this bin (1):
- HanXRQChr17g0546171

Identifier: 18.1.1.6.7
Parent bin: Protein modification > glycosylation > N-linked glycosylation > complex N-glycan maturation
